Organism: Arsenicicoccus oral taxon 190 F0371, genome GCF_001189535.1 (Actinomycetota); 3 of 6 orthologous groups of one pathway present.

- PpsA, Phosphoenolpyruvate synthase/pyruvate phosphate dikinase (COG0574; EC 2.7.9.1;EC 2.7.9.2): ADJ73_RS02195 (WP_082176674.1, 264 aa), ADJ73_RS13270 (WP_050348658.1, 900 aa), ADJ73_RS16415 (WP_082176675.1, 232 aa)
- PckG, Phosphoenolpyruvate carboxykinase, GTP-dependent (COG1274; EC 4.1.1.32): ADJ73_RS03015 (WP_050347043.1, 598 aa)
- SuhB, Archaeal fructose-1,6-bisphosphatase (COG0483; EC 3.1.3.11): ADJ73_RS08885 (WP_050347979.1, 260 aa), ADJ73_RS13245 (WP_050348653.1, 282 aa), ADJ73_RS15505 (WP_050349016.1, 266 aa)
Not found in this genome: PckA (COG1866), Fbp (COG0158), FbpC (COG3855)

Pathway or system: Gluconeogenesis.
